Escherichia coli O157:H7 2-6-2

Carbohydrate-active enzymes of this genome, by CAZy family (locus or protein name [GenBank protein]).
Taxonomy ID: 83334
Lineage: cellular organisms; Bacteria; Pseudomonadati; Pseudomonadota; Gammaproteobacteria; Enterobacterales; Enterobacteriaceae; Escherichia; Escherichia coli
Glycoside Hydrolases (GH) in 54 proteins; GlycosylTransferases (GT) in 46 proteins; Carbohydrate Esterases (CE) in 5 proteins; Carbohydrate-Binding Modules (CBM) in 8 proteins

GH1 (2): E4U89_04735 [QKB79133.1]; E4U89_05780 [QKB79318.1]
GH2 (1): E4U89_03810 (EbgA) [QKB78976.1]
GH3 (2): E4U89_16920 (NagZ) [QKB81272.1]; E4U89_08705 (BglX) [QKB79848.1]
GH4 (3): E4U89_26365 (MelA) [QKB82942.1]; E4U89_12460 [QKB80502.1]; E4U89_00320 [QKB78322.1]
GH8 (1): E4U89_01455 (BcsZ) [QKB78533.1]
GH13 (5): E4U89_13985 (fragment) [QKB80762.1]; E4U89_25735 (TreC) [QKB82829.1]; E4U89_13990 (fragment) [QKB80763.1]; E4U89_11290 (AmyA) [QKB80287.1]; E4U89_01215 (MalS) [QKB78490.1]
GH23 (4): E4U89_15890 (EmtA) [QKB81088.1]; E4U89_04390 (MltC) [QKB83338.1]; E4U89_25010 (SltY) [QKB82704.1]; E4U89_06605 (MltF) [QKB79455.1]
GH23+CBM50+CBM50 (1): E4U89_23895 (MltD) [QKB82501.1]
GH24 (10): E4U89_18695 [QKB81581.1]; E4U89_20540 [QKB81902.1]; E4U89_17330 [QKB81348.1]; E4U89_10895 [QKB80225.1]; E4U89_08985 [QKB79902.1]; E4U89_16680 [QKB81230.1]; E4U89_10310 [QKB80134.1]; E4U89_06225 (fragment) [QKB79390.1]; E4U89_13440 [QKB80674.1]; E4U89_15410 [QKB81013.1]
GH25 (1): E4U89_09340 [QKB79963.1]
GH31 (2): E4U89_27790 (YihQ) [QKB83194.1]; E4U89_00790 (YicI) [QKB78409.1]
GH32 (1): E4U89_07575 [QKB79637.1]
GH37 (1): E4U89_01515 (TreF) [QKB78544.1]
GH63 (1): E4U89_03790 [QKB78972.1]
GH65 (1): E4U89_14025 (YcjT) [QKB80769.1]
GH73 (1): E4U89_17055 (FlgJ) [QKB81299.1]
GH77 (1): E4U89_02230 (MalQ) [QKB78679.1]
GH102 (1): E4U89_05280 (MltA) [QKB79226.1]
GH103 (1): E4U89_05855 [QKB79331.1]
GH104 (3): E4U89_16225 [QKB81151.1]; E4U89_23470 [QKB82424.1]; E4U89_09530 [QKB80000.1]
GH127 (1): E4U89_01185 [QKB78485.1]
GH186 (2): E4U89_17520 (MdoG) [QKB83482.1]; E4U89_14350 [QKB80831.1]
GHnc (4): E4U89_00540 (EtgA) [QKB78362.1]; E4U89_05060 [QKB79188.1]; E4U89_01220 [QKB78491.1]; E4U89_16975 (YceG) [QKB81283.1]
GT1 (1): E4U89_17735 [QKB81416.1]
GT2 (10): E4U89_18260 (PgaC) [QKB81504.1]; E4U89_09775 (WcaA) [QKB80040.1]; E4U89_09880 [QKB80060.1]; E4U89_09795 (WcaE) [QKB80044.1]; E4U89_09870 [QKB80058.1]; E4U89_08090 (ArnC) [QKB79734.1]; E4U89_17515 (MdoH) [QKB81381.1]; E4U89_00985 (WaaH) [QKB78447.1]; E4U89_01860 [QKB78606.1]; E4U89_01445 (BcsA) [QKB78531.1]
GT4 (6): E4U89_29065 [QKB83657.1]; E4U89_09895 [QKB80063.1]; E4U89_09850 (WcaL) [QKB80054.1]; E4U89_09820 (WcaI) [QKB80048.1]; E4U89_00920 [QKB78434.1]; E4U89_00945 [QKB78439.1]
GT5 (1): E4U89_02150 (GlgA) [QKB78664.1]
GT8 (2): E4U89_00940 [QKB78438.1]; E4U89_00930 (WaaO) [QKB78436.1]
GT9 (3): E4U89_00955 (RfaC) [QKB78441.1]; E4U89_00915 (RfaQ) [QKB78433.1]; E4U89_00960 (RfaF) [QKB78442.1]
GT19 (1): E4U89_24045 (LpxB) [QKB82525.1]
GT20 (1): E4U89_11620 (OtsA) [QKB80344.1]
GT26 (1): E4U89_28235 (RffM) [QKB83268.1]
GT28 (1): E4U89_24490 (MurG) [QKB82610.1]
GT30 (1): E4U89_00910 [QKB78432.1]
GT35 (2): E4U89_02225 (MalP) [QKB78678.1]; E4U89_02155 [QKB78665.1]
GT44 (2): E4U89_28845 (ToxB) [QKB83628.1]; E4U89_04280 (fragment) [QKB79059.1]
GT51 (4): E4U89_24205 (MrcB) [QKB82555.1]; E4U89_02330 (MrcA) [QKB78699.1]; E4U89_06810 (PbpC) [QKB79495.1]; E4U89_03140 (MtgA) [QKB78849.1]
GT56 (1): E4U89_28245 (RffT) [QKB83270.1]
GT83 (1): E4U89_08075 (ArnT) [QKB79731.1]
GT119 (2): E4U89_21385 (MrdB) [QKB82044.1]; E4U89_24495 (FtsW) [QKB82611.1]
GT120 (1): E4U89_28240 (WzyE) [QKB83269.1]
GT121 (1): E4U89_00950 (RfaL) [QKB78440.1]
GTnc (4): E4U89_09785 (WcaC) [QKB80042.1]; E4U89_21765 (NrfB) [QKB82115.1]; E4U89_20410 (Nleb2) [QKB81880.1]; E4U89_04295 (NleB) [QKB79061.1]
CE4+GH153 (1): E4U89_18255 (PgaB) [QKB81503.1]
CE8 (1): E4U89_20660 [QKB81922.1]
CE9 (2): E4U89_21195 (NagA) [QKB82017.1]; E4U89_03520 (NagA) [QKB78919.1]
CE11 (1): E4U89_24460 (LpxC) [QKB82604.1]
CBM34+GH13 (1): E4U89_22495 (MalZ) [QKB82253.1]
CBM48+GH13 (2): E4U89_02140 (GlgX) [QKB78662.1]; E4U89_02135 (GlgB) [QKB78661.1]
CBM50 (4): E4U89_11815 (MepM) [QKB80380.1]; E4U89_06050 (KbP) [QKB79364.1]; E4U89_04920 [QKB79167.1]; E4U89_05660 (NlpD) [QKB79295.1]